# Synaptic vesicle cycle - Pteropus alecto (black flying fox)
KEGG pathway pale04721
Organism: Pteropus alecto (black flying fox) (Eukaryotes > Animals > Mammals > Chiroptera)
Projected from a reference pathway through KEGG orthologs, so not all of it need apply to this organism.
Class: Organismal Systems > Nervous system

Communication between neurons is mediated by the release of neurotransmitter from synaptic vesicles (SVs). At the nerve terminal, SVs cycle through repetitive episodes of exocytosis and endocytosis. SVs are filled with neurotransmitters by active transport. The loaded SVs are then docked at a specialized region of the presynaptic plasma membrane known as the active zone, where they undergo a priming reaction. Upon arrival of an action potential, Ca2+ enters through voltage-gated channels and neurotransmitter is released by exocytosis, usually in less than a millisecond. After fusion, the vesicle is retrieved by endocytosis and reloaded for another round of exocytosis.

Interactions and regulation (reference wiring, genes placed by orthology):
- CLTA group (CLTA, CLTB, CLTC, CLTCL1) binds AP2A2 group (AP2A2, AP2A1, AP2B1, AP2M1, AP2S1).
- RAB3A binds RIMS1.
- STXBP1 binds STX1A group (STX1A, STX3, STX1B, STX2).
- STX1A group binds SNAP25.
- VAMP2 binds STX1A group.
- Calcium cation binds SYT1.
- STX1A group binds VAMP2.

Genes:
- DNM1 (102884852): dynamin-1 isoform X2 [K01528; EC 3.6.5.5]
- ATP6V1H (102877787): V-type H+-transporting ATPase subunit H [K02144]
- ATP6V1A (102898547): V-type proton ATPase catalytic subunit A isoform X1 [K02145; EC 7.1.2.2]
- ATP6V0D2 (102880051): V-type proton ATPase subunit d 2 [K02146]
- ATP6V0D1 (102897422): V-type proton ATPase subunit d 1 isoform X1 [K02146]
- ATP6V1B1 (102887242): V-type proton ATPase subunit B, kidney isoform [K02147]
- ATP6V1B2 (102893119): V-type proton ATPase subunit B, brain isoform [K02147]
- ATP6V1C1 (102890587): V-type H+-transporting ATPase subunit C [K02148]
- ATP6V1C2 (102896778): V-type H+-transporting ATPase subunit C [K02148]
- ATP6V1D (102884247): V-type H+-transporting ATPase subunit D [K02149]
- ATP6V1E1 (102886616): V-type H+-transporting ATPase subunit E [K02150]
- ATP6V1E2 (102893649): V-type H+-transporting ATPase subunit E [K02150]
- ATP6V1F (102893895): V-type H+-transporting ATPase subunit F [K02151]
- ATP6V1G1 (102878674): V-type H+-transporting ATPase subunit G [K02152]
- ATP6V1G2 (102888292): V-type H+-transporting ATPase subunit G [K02152]
- ATP6V1G3 (102892301): V-type H+-transporting ATPase subunit G [K02152]
- ATP6V0E1 (102895213): V-type H+-transporting ATPase subunit e [K02153]
- ATP6V0A4 (102881960): V-type proton ATPase 116 kDa subunit a isoform X1 [K02154]
- ATP6V0A1 (102883439): V-type proton ATPase 116 kDa subunit a isoform X1 [K02154]
- TCIRG1 (102887580): V-type proton ATPase 116 kDa subunit a [K02154]
- ATP6V0A2 (102896777): V-type proton ATPase 116 kDa subunit a isoform X1 [K02154]
- ATP6V0C (102898261): V-type H+-transporting ATPase 16kDa proteolipid subunit [K02155]
- ATP6V0B (102884072): V-type H+-transporting ATPase 21kDa proteolipid subunit [K03661]
- CACNA1A (102891789): voltage-dependent P/Q-type calcium channel subunit alpha-1A [K04344]
- STX1A (102898778): syntaxin-1A isoform X1 [K04560]
- CLTA (102890411): clathrin light chain A [K04644]
- CLTB (102896482): clathrin light chain B [K04645]
- CLTC (102887722): clathrin heavy chain 1 [K04646]
- CLTCL1 (102892992): clathrin heavy chain 2 [K04646]
- CACNA1B (102877847): voltage-dependent N-type calcium channel subunit alpha-1B [K04849]
- SLC6A1 (102890590): sodium- and chloride-dependent GABA transporter 1 isoform X1 [K05034]
- SLC6A2 (102884060): solute carrier family 6 (neurotransmitter transporter, noradrenalin) member 2 [K05035]
- SLC6A3 (102895017): solute carrier family 6 (neurotransmitter transporter, dopamine) member 3 [K05036]
- SLC6A4 (102881087): solute carrier family 6 (neurotransmitter transporter, serotonin) member 4 [K05037]
- SLC6A9 (102884739): solute carrier family 6 (neurotransmitter transporter, glycine) member 5/9 [K05038]
- SLC6A5 (102892081): solute carrier family 6 (neurotransmitter transporter, glycine) member 5/9 [K05038]
- SLC6A7 (102888137): solute carrier family 6 (neurotransmitter transporter, L-proline) member 7 [K05040]
- SLC6A11 (102890343): sodium- and chloride-dependent GABA transporter 3 [K05044]
- SLC6A12 (102898627): sodium- and chloride-dependent betaine transporter [K05045]
- SLC6A13 (102898882): sodium- and chloride-dependent GABA transporter 2 isoform X1 [K05046]
- SLC1A1 (102883413): solute carrier family 1 (neuronal/epithelial high affinity glutamate transporter), member 1 [K05612]
- SLC1A2 (102885067): solute carrier family 1 (glial high affinity glutamate transporter), member 2 [K05613]
- SLC1A3 (102881740): excitatory amino acid transporter 1 isoform X1 [K05614]
- SLC1A6 (102895041): solute carrier family 1 (high affinity glutamate/aspartate transporter), member 6 [K05617]
- SLC1A7 (102885854): solute carrier family 1 (glutamate transporter), member 7 [K05618]
- NSF (102887160): vesicle-fusing ATPase [K06027; EC 3.6.4.6]
- RAB3A (102880383): ras-related protein Rab-3A [K07882]
- SLC18A1 (102892885): MFS transporter, DHA1 family, solute carrier family 18 (vesicular amine transporter), member A1/2 [K08155]
- SLC18A2 (102896474): MFS transporter, DHA1 family, solute carrier family 18 (vesicular amine transporter), member A1/2 [K08155]
- STX3 (102881281): syntaxin-3 isoform X2 [K08486]
- STX1B (102885183): syntaxin-1B [K08486]
- STX2 (102893240): syntaxin-2 isoform X1 [K08486]
- AP2A2 (102886319): AP-2 complex subunit alpha-2 isoform X3 [K11824]
- AP2A1 (102898888): AP-2 complex subunit alpha-1 [K11824]
- AP2B1 (102879381): AP-2 complex subunit beta-1 [K11825]
- AP2M1 (102895725): AP-2 complex subunit mu-1 [K11826]
- AP2S1 (102898751): AP-2 complex subunit sigma-1 [K11827]
- SLC17A7 (102882016): MFS transporter, ACS family, solute carrier family 17 (sodium-dependent inorganic phosphate cotransporter), member 6/7/8 [K12302]
- SLC17A6 (102892329): MFS transporter, ACS family, solute carrier family 17 (sodium-dependent inorganic phosphate cotransporter), member 6/7/8 [K12302]
- SLC17A8 (102896537): MFS transporter, ACS family, solute carrier family 17 (sodium-dependent inorganic phosphate cotransporter), member 6/7/8 [K12302]
- VAMP2 (102895105): vesicle-associated membrane protein 2 isoform X2 [K13504]
- SLC18A3 (102879180): MFS transporter, DHA1 family, solute carrier family 18 (vesicular acetylcholine transporter), member A3 [K14636]
- SLC32A1 (102894523): vesicular inhibitory amino acid transporter [K15015]
- SYT1 (102897872): synaptotagmin-1 [K15290]
- RIMS1 (102884386): regulating synaptic membrane exocytosis protein 1 [K15291]
- STXBP1 (102897295): syntaxin-binding protein 1 [K15292]
- UNC13C (102879862): protein unc-13 A/B/C [K15293]
- UNC13B (102888671): protein unc-13 A/B/C [K15293]
- UNC13A (102897623): protein unc-13 A/B/C [K15293]
- CPLX1 (102878679): complexin-1/2 [K15294]
- CPLX2 (102898562): complexin-1/2 [K15294]
- CPLX3 (102891321): complexin-3/4 [K15295]
- CPLX4 (102893991): complexin-3/4 [K15295]
- NAPA (102890203): alpha-soluble NSF attachment protein [K15296]
- SNAP25 (102883855): synaptosomal-associated protein 25 [K18211]
- DNM2 (102890780): dynamin-2 isoform X1 [K23484; EC 3.6.5.5]
